# Tyrosine metabolism - Pseudemcibacter aquimaris
KEGG pathway paqi00350
Organism: Pseudemcibacter aquimaris (Prokaryotes > Bacteria > Alphaproteobacteria > Pseudemcibacter)
The steps and any description are KEGG's general ones. This genome's genes are matched to them by orthology.
Class: Metabolism > Amino acid metabolism

Tyrosine degradation, tyrosine => homogentisate (module M00044, partly present):
(1) L-Tyrosine <=> 3-(4-Hydroxyphenyl)pyruvate. L-Tyrosine + 2-Oxoglutarate <=> 3-(4-Hydroxyphenyl)pyruvate + L-Glutamate (R00734, EC 2.6.1.1, 2.6.1.9). Catalysed by aspartate aminotransferase: KW060_05535; aspartate aminotransferase: KW060_14895; histidinol-phosphate aminotransferase: KW060_08450, hisC (KW060_09915), KW060_09940, KW060_10315, KW060_10320, KW060_10325, KW060_10330, KW060_10555, hisC (KW060_14400).
(2) 3-(4-Hydroxyphenyl)pyruvate => Homogentisate. 3-(4-Hydroxyphenyl)pyruvate + Oxygen <=> Homogentisate + CO2 (R02521, EC 1.13.11.27). Catalysed by 4-hydroxyphenylpyruvate dioxygenase: hppD (KW060_13130).
(3) Homogentisate => 4-Maleylacetoacetate. Reaction R02519. No gene is listed for this step.
(4) 4-Maleylacetoacetate <=> 4-Fumarylacetoacetate (R03181, EC 5.2.1.2). Catalysed by maleylacetoacetate isomerase: maiA (KW060_12610).
(5) 4-Fumarylacetoacetate => Acetoacetate + Fumarate. Acetoacetate + Fumarate <=> 4-Fumarylacetoacetate + H2O (R01364, EC 3.7.1.2). Catalysed by fumarylacetoacetate (FAA) hydrolase: KW060_00515.

Further reactions:
- 3-Fumarylpyruvate => Pyruvate + Fumarate. 3-Fumarylpyruvate + H2O <=> Fumarate + Pyruvate (R01085, EC 3.7.1.20). Catalysed by fumarylpyruvate hydrolase: KW060_06690, KW060_12615.
- 4-Hydroxyphenylacetate => 3,4-Dihydroxyphenylacetate. 4-Hydroxyphenylacetate + Oxygen + NADH + H+ <=> 3,4-Dihydroxyphenylacetate + NAD+ + H2O (R02698, EC 1.14.14.9). Catalysed by 4-hydroxyphenylacetate 3-monooxygenase: hpaB (KW060_09985); 4-hydroxyphenylacetate 3-hydroxylase, reductase component: KW060_12620.
- Succinate semialdehyde => Succinate. Succinate semialdehyde + NAD+ + H2O <=> Succinate + NADH + H+ (R00713, EC 1.2.1.16). Catalysed by succinate-semialdehyde dehydrogenase / glutarate-semialdehyde dehydrogenase: KW060_12060.
- Succinate semialdehyde => Succinate. Succinate semialdehyde + NADP+ + H2O <=> Succinate + NADPH + H+ (R00714, EC 1.2.1.16, 1.2.1.79). Catalysed by succinate-semialdehyde dehydrogenase / glutarate-semialdehyde dehydrogenase: KW060_12060.
- 3-Hydroxyphenylacetate => 3,4-Dihydroxyphenylacetate. 3-Hydroxyphenylacetate + Oxygen + NADH + H+ <=> 3,4-Dihydroxyphenylacetate + NAD+ + H2O (R03299, EC 1.14.14.9). Catalysed by 4-hydroxyphenylacetate 3-monooxygenase: hpaB.
- 3,4-Dihydroxyphenylethyleneglycol <=> 3,4-Dihydroxymandelaldehyde. 3,4-Dihydroxyphenylethyleneglycol + NAD+ <=> 3,4-Dihydroxymandelaldehyde + NADH + H+ (R04880, EC 1.1.1.1). Catalysed by alcohol dehydrogenase: KW060_07640, KW060_14085; S-(hydroxymethyl)glutathione dehydrogenase / alcohol dehydrogenase: KW060_14845.
